MapMan bin: Photosynthesis > photophosphorylation > photosystem II > PS-II complex > component PsbW
Species: Cenchrus purpureus
Database: MapMan bin assignment (PLAZA 5.0)
Identifier: 1.1.1.2.11
Parent bin: Photosynthesis > photophosphorylation > photosystem II > PS-II complex

Genes assigned to this bin (3):
- GWHGAORA003515
- GWHGAORA031419
- GWHGAORA044991
